Organism: Mus musculus (translated from human by orthology)

Regulation collected from pathway and interaction resources:
1. Sst (Somatostatin) activates [this gene product] [CellCall, CellChatDB, CellPhoneDB, CellTalkDB, Fantom5, Guide2Pharma, HPMR, HPRD, Ramilowski2015, STRING, Wang, connectomeDB2020, iTALK, scConnect; PMID 10598788, 11520208, 15333679, 7908405, 7988476, 8769372, 9600011, 9650799, 9652348, 9724791, 9784130]
2. Cort (Cortistatin) activates [this gene product] [CellChatDB, CellPhoneDB, CellTalkDB, Fantom5, Guide2Pharma, HPMR, HPRD, Ramilowski2015, STRING, Wang, connectomeDB2020, iTALK, scConnect; PMID 10598788, 11011067, 15333679, 9125122, 9205124, 9650799]
3. Uts2b (Urotensin-2B) acts on [this gene product] [CellChatDB, Cellinker; PMID 31556942]
4. Signalling regulators without a cited paper, each acts on [this gene product]: Grk2 [PhosphoSite]
5. Binding partners, no direction known: Gopc [HINT, HPRD, InnateDB; PMID 16012170, 16263117, 18754678]; Pdzk1 [HPRD, InnateDB; PMID 16012170]; Pex5 [HPRD, InnateDB; PMID 16012170]; Sstr1 [HINT, HPRD; PMID 10713101, 15247250]; [this gene product] [HINT, HPRD, Lit-BM-17; PMID 10713101, 18653781, 27984180, 9694905]

Target: Sstr5
Identifier: O08858
Protein name: Somatostatin receptor type 5